Organism: Setaria italica
Source: MapMan bin assignment (PLAZA 5.0)

Component (1):
Seita.5G460100

Component (1):
Seita.1G215500

MapMan bin: DNA damage response > mismatch repair (MMR) > MLH1-PMS1 heterodimer
Identifier: 14.7.2
Parent bin: DNA damage response > mismatch repair (MMR)
Child terms with annotated genes: DNA damage response > mismatch repair (MMR) > MLH1-PMS1 heterodimer > component MLH1 (1); DNA damage response > mismatch repair (MMR) > MLH1-PMS1 heterodimer > component PMS1 (1)
